# Purine metabolism - Methylocystis echinoides
KEGG pathway meci00230
Organism: Methylocystis echinoides (Prokaryotes > Bacteria > Alphaproteobacteria > Methylocystis)
Genes are placed on KEGG's reference pathway by orthology. The organism may not use every step.
Only part of this genome's gene assignments is listed here.
Class: Metabolism > Nucleotide metabolism

[De novo purine biosynthesis, PRPP + glutamine => IMP (module M00048, complete in this genome)]
(1) 5-Phospho-alpha-D-ribose 1-diphosphate + L-Glutamine => 5-Phosphoribosylamine. 5-Phosphoribosylamine + Diphosphate + L-Glutamate <=> L-Glutamine + 5-Phospho-alpha-D-ribose 1-diphosphate + H2O (R01072, EC 2.4.2.14). Catalysed by amidophosphoribosyltransferase: purF (RVU70_00075).
(2) 5-Phosphoribosylamine => 5'-Phosphoribosylglycinamide. ATP + 5-Phosphoribosylamine + Glycine <=> ADP + Orthophosphate + 5'-Phosphoribosylglycinamide (R04144, EC 6.3.4.13). Catalysed by phosphoribosylamine---glycine ligase: purD (RVU70_11865).
(3) 5'-Phosphoribosylglycinamide => 5'-Phosphoribosyl-N-formylglycinamide. 10-Formyltetrahydrofolate + 5'-Phosphoribosylglycinamide <=> Tetrahydrofolate + 5'-Phosphoribosyl-N-formylglycinamide (R04325, EC 2.1.2.2). Catalysed by phosphoribosylglycinamide formyltransferase 1: purN (RVU70_15930).
(4) 5'-Phosphoribosyl-N-formylglycinamide => 2-(Formamido)-N1-(5'-phosphoribosyl)acetamidine. ATP + 5'-Phosphoribosyl-N-formylglycinamide + L-Glutamine + H2O <=> ADP + Orthophosphate + 2-(Formamido)-N1-(5'-phosphoribosyl)acetamidine + L-Glutamate (R04463, EC 6.3.5.3). Catalysed by phosphoribosylformylglycinamidine synthase subunit PurS: purS (RVU70_12615); phosphoribosylformylglycinamidine synthase subunit PurQ / glutaminase: purQ (RVU70_12610); phosphoribosylformylglycinamidine synthase subunit PurL: purL (RVU70_07310).
(5) 2-(Formamido)-N1-(5'-phosphoribosyl)acetamidine => Aminoimidazole ribotide. ATP + 2-(Formamido)-N1-(5'-phosphoribosyl)acetamidine <=> ADP + Orthophosphate + Aminoimidazole ribotide (R04208, EC 6.3.3.1). Catalysed by phosphoribosylformylglycinamidine cyclo-ligase: purM (RVU70_15935).
(6) Aminoimidazole ribotide => 5-Carboxyamino-1-(5-phospho-D-ribosyl)imidazole. ATP + Aminoimidazole ribotide + HCO3- <=> ADP + Orthophosphate + 5-Carboxyamino-1-(5-phospho-D-ribosyl)imidazole (R07404, EC 6.3.4.18). Catalysed by 5-(carboxyamino)imidazole ribonucleotide synthase: RVU70_14630.
(7) 5-Carboxyamino-1-(5-phospho-D-ribosyl)imidazole <=> 1-(5-Phospho-D-ribosyl)-5-amino-4-imidazolecarboxylate (R07405, EC 5.4.99.18). Catalysed by 5-(carboxyamino)imidazole ribonucleotide mutase: purE (RVU70_14635).
(8) 1-(5-Phospho-D-ribosyl)-5-amino-4-imidazolecarboxylate <=> 1-(5'-Phosphoribosyl)-5-amino-4-(N-succinocarboxamide)-imidazole. ATP + 1-(5-Phospho-D-ribosyl)-5-amino-4-imidazolecarboxylate + L-Aspartate <=> ADP + Orthophosphate + 1-(5'-Phosphoribosyl)-5-amino-4-(N-succinocarboxamide)-imidazole (R04591, EC 6.3.2.6). Catalysed by phosphoribosylaminoimidazole-succinocarboxamide synthase: purC (RVU70_12630).
(9) 1-(5'-Phosphoribosyl)-5-amino-4-(N-succinocarboxamide)-imidazole <=> 1-(5'-Phosphoribosyl)-5-amino-4-imidazolecarboxamide. 1-(5'-Phosphoribosyl)-5-amino-4-(N-succinocarboxamide)-imidazole <=> Fumarate + 1-(5'-Phosphoribosyl)-5-amino-4-imidazolecarboxamide (R04559, EC 4.3.2.2). Catalysed by adenylosuccinate lyase: purB (RVU70_05030).
(10) 1-(5'-Phosphoribosyl)-5-amino-4-imidazolecarboxamide => 1-(5'-Phosphoribosyl)-5-formamido-4-imidazolecarboxamide. 10-Formyltetrahydrofolate + 1-(5'-Phosphoribosyl)-5-amino-4-imidazolecarboxamide <=> Tetrahydrofolate + 1-(5'-Phosphoribosyl)-5-formamido-4-imidazolecarboxamide (R04560, EC 2.1.2.3). Catalysed by phosphoribosylaminoimidazolecarboxamide formyltransferase / IMP cyclohydrolase: purH (RVU70_04965).
(11) 1-(5'-Phosphoribosyl)-5-formamido-4-imidazolecarboxamide <=> IMP. IMP + H2O <=> 1-(5'-Phosphoribosyl)-5-formamido-4-imidazolecarboxamide (R01127, EC 3.5.4.10). Catalysed by phosphoribosylaminoimidazolecarboxamide formyltransferase / IMP cyclohydrolase: purH.

[Guanine ribonucleotide biosynthesis, IMP => GDP,GTP (module M00050, complete in this genome)]
(1) IMP => Xanthosine 5'-phosphate. IMP + NAD+ + H2O <=> Xanthosine 5'-phosphate + NADH + H+ (R01130, EC 1.1.1.205). Catalysed by IMP dehydrogenase: guaB (RVU70_15970).
(2) Xanthosine 5'-phosphate => GMP. ATP + Xanthosine 5'-phosphate + Ammonia <=> AMP + Diphosphate + GMP (R01230, EC 6.3.5.2). Catalysed by GMP synthase (glutamine-hydrolysing): guaA (RVU70_00645). Alternatively: ATP + Xanthosine 5'-phosphate + L-Glutamine + H2O <=> AMP + Diphosphate + GMP + L-Glutamate (R01231, EC 6.3.5.2). Catalysed by GMP synthase (glutamine-hydrolysing): guaA.
(3) GMP <=> GDP. ATP + GMP <=> ADP + GDP (R00332, EC 2.7.4.8). Catalysed by guanylate kinase: gmk (RVU70_07275).
(4) GDP <=> GTP. ATP + GDP <=> ADP + GTP (R00330, EC 2.7.4.6). Catalysed by nucleoside-diphosphate kinase: ndk (RVU70_15920).

[Adenine ribonucleotide biosynthesis, IMP => ADP,ATP (module M00049, complete in this genome)]
(1) IMP => N6-(1,2-Dicarboxyethyl)-AMP. GTP + IMP + L-Aspartate <=> GDP + Orthophosphate + N6-(1,2-Dicarboxyethyl)-AMP (R01135, EC 6.3.4.4). Catalysed by adenylosuccinate synthase: RVU70_18290.
(2) N6-(1,2-Dicarboxyethyl)-AMP => AMP. N6-(1,2-Dicarboxyethyl)-AMP <=> Fumarate + AMP (R01083, EC 4.3.2.2). Catalysed by adenylosuccinate lyase: purB.
(3) AMP <=> ADP. Reaction R00127 or R00333.
(4) ADP <=> ATP. ATP + NDP <=> ADP + Nucleoside triphosphate (R00331, EC 2.7.4.6). Catalysed by nucleoside-diphosphate kinase: ndk.

[Further reactions]
  IMP => Inosine. IMP + H2O <=> Inosine + Orthophosphate (R01126, EC 3.1.3.5). Catalysed by 5'/3'-nucleotidase: surE (RVU70_15745).
  AMP => Adenosine. AMP + H2O <=> Adenosine + Orthophosphate (R00183, EC 3.1.3.5). Catalysed by 5'/3'-nucleotidase: surE.
  Hypoxanthine => Xanthine. Hypoxanthine + NAD+ + H2O <=> Xanthine + NADH + H+ (R01768, EC 1.17.1.4). Catalysed by xanthine dehydrogenase YagT iron-sulfur-binding subunit: RVU70_08755.
  Xanthine => Urate. Xanthine + NAD+ + H2O <=> Urate + NADH + H+ (R02103, EC 1.17.1.4). Catalysed by xanthine dehydrogenase YagT iron-sulfur-binding subunit: RVU70_08755.
  GMP => Guanosine. GMP + H2O <=> Guanosine + Orthophosphate (R01227, EC 3.1.3.5). Catalysed by 5'/3'-nucleotidase: surE.
  dADP <=> dATP. ATP + dADP <=> ADP + dATP (R01137, EC 2.7.4.6). Catalysed by nucleoside-diphosphate kinase: ndk.
  dAMP <=> Deoxyadenosine. dAMP + H2O <=> Deoxyadenosine + Orthophosphate (R02088, EC 3.1.3.5). Catalysed by 5'/3'-nucleotidase: surE.
  Xanthine => Xanthosine 5'-phosphate. Xanthosine 5'-phosphate + Diphosphate <=> Xanthine + 5-Phospho-alpha-D-ribose 1-diphosphate (R02142, EC 2.4.2.22). Catalysed by xanthine phosphoribosyltransferase: gpt (RVU70_12140).
  Xanthosine 5'-phosphate => Xanthosine. Xanthosine 5'-phosphate + H2O <=> Xanthosine + Orthophosphate (R02719, EC 3.1.3.5). Catalysed by 5'/3'-nucleotidase: surE.
  ATP => AMP. ATP + H2O <=> AMP + Diphosphate (R00087, EC 3.6.1.9). Catalysed by nucleoside triphosphate diphosphatase: mazG (RVU70_16830).
  Guanine => GMP. GMP + Diphosphate <=> Guanine + 5-Phospho-alpha-D-ribose 1-diphosphate (R01229, EC 2.4.2.22). Catalysed by xanthine phosphoribosyltransferase: gpt.
  dGDP <=> dGTP. ATP + dGDP <=> ADP + dGTP (R01857, EC 2.7.4.6). Catalysed by nucleoside-diphosphate kinase: ndk.
  dGTP => dGMP. dGTP + H2O <=> dGMP + Diphosphate (R01855, EC 3.6.1.-). Catalysed by XTP/dITP diphosphohydrolase: rdgB (RVU70_03850).
  dGMP <=> Deoxyguanosine. dGMP + H2O <=> Deoxyguanosine + Orthophosphate (R01968, EC 3.1.3.5). Catalysed by 5'/3'-nucleotidase: surE.
  dGMP <=> dGDP. ATP + dGMP <=> ADP + dGDP (R02090, EC 2.7.4.8). Catalysed by guanylate kinase: gmk.
  N6-Succino-2-amino-2'-deoxyadenylate => dZMP. N6-Succino-2-amino-2'-deoxyadenylate <=> dZMP + Fumarate (R12851, EC 4.3.2.2). Catalysed by adenylosuccinate lyase: purB.
  dZMP => dZDP. dZMP + ATP <=> dZDP + ADP (R12852, EC 2.7.4.8). Catalysed by guanylate kinase: gmk.
  dZDP => dZTP. dZDP + ATP <=> dZTP + ADP (R12853, EC 2.7.4.6). Catalysed by nucleoside-diphosphate kinase: ndk.
  dGTP => Deoxyguanosine. dGTP + H2O <=> Deoxyguanosine + Triphosphate (R01856, EC 3.1.5.1). Catalysed by dGTPase: dgt (RVU70_15685).
  GTP => GMP. GTP + H2O <=> GMP + Diphosphate (R00426, EC 3.6.1.9). Catalysed by nucleoside triphosphate diphosphatase: mazG.
  IDP <=> ITP. ATP + IDP <=> ADP + ITP (R00722, EC 2.7.4.6). Catalysed by nucleoside-diphosphate kinase: ndk.
  ITP => IMP. ITP + H2O <=> IMP + Diphosphate (R00720, EC 3.6.1.66). Catalysed by XTP/dITP diphosphohydrolase: rdgB; nucleoside triphosphate diphosphatase: mazG.
  alpha-D-Ribose 1-phosphate <=> D-Ribose 5-phosphate (R01057, EC 5.4.2.2). Catalysed by phosphoglucomutase: RVU70_12555.
  XTP => Xanthosine 5'-phosphate. XTP + H2O <=> Xanthosine 5'-phosphate + Diphosphate (R02720, EC 3.6.1.66). Catalysed by XTP/dITP diphosphohydrolase: rdgB.
  dIDP <=> dITP. ATP + dIDP <=> ADP + dITP (R03530, EC 2.7.4.6). Catalysed by nucleoside-diphosphate kinase: ndk.
  dITP => 2'-Deoxyinosine 5'-phosphate. dITP + H2O <=> 2'-Deoxyinosine 5'-phosphate + Diphosphate (R03531, EC 3.6.1.66). Catalysed by XTP/dITP diphosphohydrolase: rdgB.
  3'-AMP => Adenosine. 3'-AMP + H2O <=> Adenosine + Orthophosphate (R01562, EC 3.1.3.6). Catalysed by 5'/3'-nucleotidase: surE.
  Guanosine 3'-phosphate => Guanosine. Guanosine 3'-phosphate + H2O <=> Guanosine + Orthophosphate (R02148, EC 3.1.3.6). Catalysed by 5'/3'-nucleotidase: surE.
  Sulfate => Adenylyl sulfate. ATP + Sulfate <=> Diphosphate + Adenylyl sulfate (R00529, EC 2.7.7.4). Catalysed by bifunctional enzyme CysN/CysC: cysN (RVU70_04625); sulfate adenylyltransferase subunit 2: cysD (RVU70_04630).
  Adenylyl sulfate => 3'-Phosphoadenylyl sulfate. ATP + Adenylyl sulfate <=> ADP + 3'-Phosphoadenylyl sulfate (R00509, EC 2.7.1.25). Catalysed by bifunctional enzyme CysN/CysC: cysN.

[Modules complete in this genome]
  De novo purine biosynthesis, PRPP + glutamine => IMP (M00048)
  Adenine ribonucleotide biosynthesis, IMP => ADP,ATP (M00049)
  Guanine ribonucleotide biosynthesis, IMP => GDP,GTP (M00050)
